# Photosynthesis > calvin cycle > ribose 5-phosphate isomerase

Organism: Physcomitrium patens
Source: MapMan bin assignment (PLAZA 5.0)

Genes assigned to this bin (2):
- LOC112282999 (putative ribose-5-phosphate isomerase 3, chloroplastic)
- LOC112293051 (putative ribose-5-phosphate isomerase 3, chloroplastic)

Identifier: 1.2.9
Parent bin: Photosynthesis > calvin cycle
